Trehalose biosynthesis in Malus baccata

Class: Glycan biosynthesis. Proteins placed by automatic annotation (unreviewed entries).

Member: trehalose-phosphatase (EC 3.1.3.12). Genes: C1H46_032953 (A0A540L4V3), C1H46_024991 (A0A540LSS8), C1H46_022693 (A0A540LZ17), C1H46_019859 (A0A540M787), C1H46_015350 (A0A540MJL8), C1H46_015760 (A0A540MK08), C1H46_011374 (A0A540MXD4), C1H46_000022 (A0A540NTZ1)
  alpha,alpha-trehalose 6-phosphate + H2O = alpha,alpha-trehalose + phosphate [RHEA:23420]
